Glyoxylate and dicarboxylate metabolism - Methanobacterium formicicum BRM9
KEGG pathway mfc00630
Organism: Methanobacterium formicicum BRM9 (Prokaryotes > Archaea > Methanobacteriota > Methanobacterium)
Derived from the reference map by orthology, which does not show that the pathway is active here.
Class: Metabolism > Carbohydrate metabolism

Reactions
Acetyl-CoA => Acetoacetyl-CoA. 2 Acetyl-CoA <=> CoA + Acetoacetyl-CoA (R00238, EC 2.3.1.9). Catalysed by acetyl-CoA C-acetyltransferase: BRM9_1452.
2-Phosphoglycolate => Glycolate. 2-Phosphoglycolate + H2O <=> Glycolate + Orthophosphate (R01334, EC 3.1.3.18). Catalysed by phosphoglycolate phosphatase: gph (BRM9_1827).
Glyoxylate + L-Glutamate => 2-Oxoglutarate + Glycine. Glycine + 2-Oxoglutarate <=> Glyoxylate + L-Glutamate (R00372, EC 2.6.1.-). Catalysed by 2-aminoadipate transaminase: BRM9_0476.
Glyoxylate => Glycine. L-Alanine + Glyoxylate <=> Pyruvate + Glycine (R00369, EC 2.6.1.-). Catalysed by 2-aminoadipate transaminase: BRM9_0476.
Glycine => L-Serine. 5,10-Methylenetetrahydrofolate + Glycine + H2O <=> Tetrahydrofolate + L-Serine (R00945, EC 2.1.2.1). Catalysed by glycine hydroxymethyltransferase: glyA (BRM9_2300).
Glycine => Ammonia. Glycine + Tetrahydrofolate + NAD+ <=> 5,10-Methylenetetrahydrofolate + Ammonia + CO2 + NADH + H+ (R01221, EC 1.4.1.27). Catalysed by dihydrolipoyl dehydrogenase: BRM9_2003.
(S)-Malate <=> Oxaloacetate. (S)-Malate + NAD+ <=> Oxaloacetate + NADH + H+ (R00342, EC 1.1.1.37). Catalysed by malate dehydrogenase: mdh (BRM9_0641).
L-Glutamate => L-Glutamine. ATP + L-Glutamate + Ammonia <=> ADP + Orthophosphate + L-Glutamine (R00253, EC 6.3.1.2). Catalysed by glutamine synthetase: glnA2 (BRM9_1695), glnA3 (BRM9_2148).
Acetate => Acetyl-CoA. ATP + Acetate + CoA <=> AMP + Diphosphate + Acetyl-CoA (R00235, EC 6.2.1.1). Catalysed by acetyl-CoA synthetase: acsA1 (BRM9_0010), acsA2 (BRM9_0697), acsA3 (BRM9_1256), acsA4 (BRM9_2126).
N-Formylderivatives => Formate. L-Formylkynurenine + H2O <=> Formate + L-Kynurenine (R01959, EC 3.5.1.9). Catalysed by arylformamidase: BRM9_0015.

Compounds on the reference map, across all species
Oxygen; CO2; Ammonia; Pyruvate; Acetyl-CoA; L-Glutamate; 2-Oxoglutarate; Hydrogen peroxide; Acetate; Oxaloacetate; Glycine; Succinate; Glyoxylate; L-Aspartate; Formate; L-Glutamine; L-Serine; Succinyl-CoA; Propanoyl-CoA; Glycerone phosphate; Butanoyl-CoA; (S)-Malate; Citrate; Glycolate; Hydroxypyruvate; 3-Phospho-D-glycerate; Oxalate; D-Glycerate; Glycolaldehyde; Isocitrate; Oxalyl-CoA; Acetoacetyl-CoA; cis-Aconitate; meso-Tartaric acid; 2-Phospho-D-glycerate; (S)-Methylmalonyl-CoA; Formyl-CoA; Crotonoyl-CoA; Pentanoyl-CoA; (R,R)-Tartaric acid; Dihydroxyfumarate; 2-Phosphoglycolate; 4-Hydroxy-2-oxoglutarate; 2-Hydroxy-3-oxopropanoate; D-Ribulose 1,5-bisphosphate; (R)-Methylmalonyl-CoA; Ethylene glycol; Mesaconate; 3-Ethylmalate; 3-Oxalomalate; 3-Propylmalate; Formyl phosphate; 2-Hydroxy-3-oxoadipate; 2-Hydroxy-3-oxosuccinate; trans-2,3-Epoxysuccinate; (R)-3-Hydroxybutanoyl-CoA; L-threo-3-Methylaspartate; L-Malyl-CoA; Iminoaspartate; L-erythro-3-Methylmalyl-CoA; 2-Methylfumaryl-CoA; N-Formylderivatives; (2S)-Ethylmalonyl-CoA; (2S)-Methylsuccinyl-CoA; D-erythro-3-Hydroxyaspartate; (2R)-Ethylmalonyl-CoA; D-Ribulose 1-phosphate

Related pathways
Glycolysis / Gluconeogenesis; Citrate cycle (TCA cycle); Pentose phosphate pathway; Fatty acid degradation; Purine metabolism; Alanine, aspartate and glutamate metabolism; Glycine, serine and threonine metabolism; Cysteine and methionine metabolism; Pyruvate metabolism; Carbon fixation by Calvin cycle; Vitamin B6 metabolism; Nitrogen metabolism
